Pathway: cadherin mediated signaling pathway
Species: Sus scrofa
Database: Rat Genome Database Pathway Ontology annotations
Description: Cadherins represent a large protein superfamily with many and important roles in cell adhesion and signaling. Cadherins are characterized by the presence of the extracellular cadherin, calcium-binding repeat. The number and structural similarities of repeats across families vary.
Identifier: PW:0000333
Parent terms: is a cell-cell signaling pathway
Child terms with annotated genes: classical cadherin signaling pathway (96)
Evidence codes: ISO sequence orthology

Genes annotated directly (1):
- CDH2 (cadherin 2): ISO PMID:16515795

Further genes annotated to more specific terms (95):
CTNND1, RAP1B, KLHL20, AQP3, FER, CRK, AXIN1, AP1M1, STX4, ITGB7, CAMSAP3, GSN, MAPK8, FMN1, CTTN, FGFR1, TIAM1, KIFC3, MAPRE1, LPP, AJUBA, EPHA2, AQP5, VASP, VCL,
CAMK2G, ARF6, NECTIN2, ITGAE, AKT2, ABI1, DCTN1, ZYX, LIMA1, DAGLA, GIT1, CALM3, DIAPH1, NCK1, DLG1, IGF1R, GAP43, EXOC4, RAC1, PIP5K1A, LY6G5B, KIF5B, MYO6, NCKAP1, CDC42,
MET, HGF, EGFR, PLEKHA7, EGF, ROCK1, PTPN11, PIK3R1, RHOA, ENAH, EXOC3, PLCG1, MGAT3, SRC, PIP5K1C, MYL2, RAP1A, WASF2, LRP5, FYN, GRIA2, GJA1, VAV2, AKT1, CALM1,
IGF1, RAPGEF1, CDH1, EFNA1, ACTN1, CYFIP2, CNR1, CALM2, PIK3CA, NME1, CSNK2A1, TJP1, CTNNB1, PTPN1, CTNNA1, CSNK2A2, DAGLB, CASR, JUP, CCND1
